A KEGG organism pathway
Organism: Pantoea sp. At-9b (Prokaryotes > Bacteria > Enterobacteria > Pantoea)
The steps and any description are KEGG's general ones. This genome's genes are matched to them by orthology.

Reaction sequence 1:
Step 1: D-Glyceraldehyde 3-phosphate + Pyruvate <=> 1-Deoxy-D-xylulose 5-phosphate. Pyruvate + D-Glyceraldehyde 3-phosphate <=> 1-Deoxy-D-xylulose 5-phosphate + CO2 (R05636, EC 2.2.1.7). Catalysed by 1-deoxy-D-xylulose-5-phosphate synthase: Pat9b_0923.
Step 2: 1-Deoxy-D-xylulose 5-phosphate => 2-C-Methyl-D-erythritol 4-phosphate. 2-C-Methyl-D-erythritol 4-phosphate + NADP+ <=> 1-Deoxy-D-xylulose 5-phosphate + NADPH + H+ (R05688, EC 1.1.1.267). Catalysed by 1-deoxy-D-xylulose-5-phosphate reductoisomerase: Pat9b_0754.
Step 3: 2-C-Methyl-D-erythritol 4-phosphate => 4-(Cytidine 5'-diphospho)-2-C-methyl-D-erythritol. 2-C-Methyl-D-erythritol 4-phosphate + CTP <=> 4-(Cytidine 5'-diphospho)-2-C-methyl-D-erythritol + Diphosphate (R05633, EC 2.7.7.60). Catalysed by 2-C-methyl-D-erythritol 4-phosphate cytidylyltransferase: Pat9b_3077.
Step 4: 4-(Cytidine 5'-diphospho)-2-C-methyl-D-erythritol => 2-Phospho-4-(cytidine 5'-diphospho)-2-C-methyl-D-erythritol. 4-(Cytidine 5'-diphospho)-2-C-methyl-D-erythritol + ATP <=> 2-Phospho-4-(cytidine 5'-diphospho)-2-C-methyl-D-erythritol + ADP (R05634, EC 2.7.1.148). Catalysed by 4-diphosphocytidyl-2-C-methyl-D-erythritol kinase: Pat9b_2349.
Step 5: 2-Phospho-4-(cytidine 5'-diphospho)-2-C-methyl-D-erythritol => 2-C-Methyl-D-erythritol 2,4-cyclodiphosphate. 2-Phospho-4-(cytidine 5'-diphospho)-2-C-methyl-D-erythritol <=> 2-C-Methyl-D-erythritol 2,4-cyclodiphosphate + CMP (R05637, EC 4.6.1.12). Catalysed by 2-C-methyl-D-erythritol 2,4-cyclodiphosphate synthase: Pat9b_3076.
Step 6: 2-C-Methyl-D-erythritol 2,4-cyclodiphosphate => 1-Hydroxy-2-methyl-2-butenyl 4-diphosphate. 2-C-Methyl-D-erythritol 2,4-cyclodiphosphate + 2 Reduced ferredoxin <=> 1-Hydroxy-2-methyl-2-butenyl 4-diphosphate + H2O + 2 Oxidized ferredoxin (R08689, EC 1.17.7.1). Catalysed by (E)-4-hydroxy-3-methylbut-2-enyl-diphosphate synthase: Pat9b_2929. Alternatively: 1-Hydroxy-2-methyl-2-butenyl 4-diphosphate + H2O + Oxidized flavodoxin <=> 2-C-Methyl-D-erythritol 2,4-cyclodiphosphate + Reduced flavodoxin (R10859, EC 1.17.7.3). Catalysed by (E)-4-hydroxy-3-methylbut-2-enyl-diphosphate synthase: Pat9b_2929.
Step 7: 1-Hydroxy-2-methyl-2-butenyl 4-diphosphate => Isopentenyl diphosphate. 1-Hydroxy-2-methyl-2-butenyl 4-diphosphate + 2 Reduced ferredoxin + 2 H+ <=> Isopentenyl diphosphate + 2 Oxidized ferredoxin + H2O (R05884, EC 1.17.7.4). Catalysed by 4-hydroxy-3-methylbut-2-en-1-yl diphosphate reductase: Pat9b_0625.
Step 8: Isopentenyl diphosphate <=> Dimethylallyl diphosphate (R01123, EC 5.3.3.2). Catalysed by isopentenyl-diphosphate Delta-isomerase: Pat9b_1198.

Reaction sequence 2:
Step 1: Dimethylallyl diphosphate + Isopentenyl diphosphate => Geranyl diphosphate. Dimethylallyl diphosphate + Isopentenyl diphosphate <=> Diphosphate + Geranyl diphosphate (R01658, EC 2.5.1.1). Catalysed by farnesyl diphosphate synthase: Pat9b_0924; geranylgeranyl diphosphate synthase, type II: Pat9b_5266.
Step 2: Geranyl diphosphate + Isopentenyl diphosphate => trans,trans-Farnesyl diphosphate. Geranyl diphosphate + Isopentenyl diphosphate <=> Diphosphate + trans,trans-Farnesyl diphosphate (R02003, EC 2.5.1.10). Catalysed by farnesyl diphosphate synthase: Pat9b_0924; geranylgeranyl diphosphate synthase, type II: Pat9b_5266.
Step 3: trans,trans-Farnesyl diphosphate + Isopentenyl diphosphate => Geranylgeranyl diphosphate. trans,trans-Farnesyl diphosphate + Isopentenyl diphosphate <=> Diphosphate + Geranylgeranyl diphosphate (R02061, EC 2.5.1.29). Catalysed by geranylgeranyl diphosphate synthase, type II: Pat9b_5266.

Further reactions:
trans-Anhydromevalonate 5-phosphate => Isopentenyl phosphate. trans-Anhydromevalonate 5-phosphate <=> Isopentenyl phosphate + CO2 (R12895, EC 4.1.1.126). Catalysed by flavin prenyltransferase: Pat9b_2426, Pat9b_2754, Pat9b_3258, Pat9b_5259.
1-Hydroxy-2-methyl-2-butenyl 4-diphosphate => Dimethylallyl diphosphate. Dimethylallyl diphosphate + 2 Oxidized ferredoxin + H2O <=> 1-Hydroxy-2-methyl-2-butenyl 4-diphosphate + 2 Reduced ferredoxin + 2 H+ (R08210, EC 1.17.7.4). Catalysed by 4-hydroxy-3-methylbut-2-en-1-yl diphosphate reductase: Pat9b_0625.
trans,trans-Farnesyl diphosphate => di-trans,poly-cis-Undecaprenyl diphosphate. trans,trans-Farnesyl diphosphate + 8 Isopentenyl diphosphate <=> di-trans,poly-cis-Undecaprenyl diphosphate + 8 Diphosphate (R06447, EC 2.5.1.31). Catalysed by undecaprenyl diphosphate synthase: Pat9b_0755.
trans,trans-Farnesyl diphosphate => all-trans-Octaprenyl diphosphate. trans,trans-Farnesyl diphosphate + 5 Isopentenyl diphosphate <=> all-trans-Octaprenyl diphosphate + 5 Diphosphate (R09248, EC 2.5.1.90). Catalysed by octaprenyl-diphosphate synthase: Pat9b_0477.

The pathway described above: Terpenoid backbone biosynthesis - Pantoea sp. At-9b
KEGG pathway pao00900
Class: Metabolism > Metabolism of terpenoids and polyketides

Terpenoids, also known as isoprenoids, are a large class of natural products consisting of isoprene (C5) units. There are two biosynthetic pathways, the mevalonate pathway and the non-mevalonate pathway or the MEP/DOXP pathway, for the terpenoid building blocks: isopentenyl diphosphate (IPP) and dimethylallyl diphosphate (DMAPP). The action of prenyltransferases then generates higher-order building blocks: geranyl diphosphate (GPP), farsenyl diphosphate (FPP), and geranylgeranyl diphosphate (GGPP), which are the precursors of monoterpenoids (C10), sesquiterpenoids (C15), and diterpenoids (C20), respectively. Condensation of these building blocks gives rise to the precursors of sterols (C30) and carotenoids (C40). The MEP/DOXP pathway is absent in higher animals and fungi, but in green plants the MEP/DOXP and mevalonate pathways co-exist in separate cellular compartments. The MEP/DOXP pathway, operating in the plastids, is responsible for the formation of essential oil monoterpenes and linalyl acetate, some sesquiterpenes, diterpenes, and carotenoids and phytol. The mevalonate pathway, operating in the cytosol, gives rise to triterpenes, sterols, and most sesquiterpenes.

Modules complete in this genome:
C10-C20 isoprenoid biosynthesis, bacteria (M00364)
C5 isoprenoid biosynthesis, non-mevalonate pathway (M00096)
